MapMan bin: RNA processing > organelle machinery > ribonuclease activities > endoribonuclease (MNU)
Species: Lolium perenne
Database: MapMan bin assignment (PLAZA 5.0)
Identifier: 16.11.1.7
Parent bin: RNA processing > organelle machinery > ribonuclease activities

Genes assigned to this bin (2):
- V3.Lp_chr4_0G12134
- V3.Lp_chr5_0G7304
